MapMan bin: Protein degradation > 26S proteasome > 20S core protease > alpha-type subunits > alpha type-5 component
Species: Ostreococcus lucimarinus
Database: MapMan bin assignment (Mercator4 X4, Ensembl Plants 39)
Identifier: 19.2.1.1.5
Parent bin: Protein degradation > 26S proteasome > 20S core protease > alpha-type subunits

Genes assigned to this bin (1):
- OSTLU_38146 (predicted protein)
